A KEGG organism pathway
Organism: Thermoanaerobacterium sp. RBIITD (Prokaryotes > Bacteria > Clostridia > Thermoanaerobacterium)
Genes are placed on KEGG's reference pathway by orthology. The organism may not use every step.
Only part of this genome's gene assignments is listed here.

Reactions
  Dhurrin => (S)-4-Hydroxymandelonitrile. Dhurrin + H2O <=> (S)-4-Hydroxymandelonitrile + beta-D-Glucose (R10035, EC 3.2.1.21). Catalysed by beta-glucosidase: SAMN05660242_1048.
  Glycine <=> L-Serine. 5,10-Methylenetetrahydrofolate + Glycine + H2O <=> Tetrahydrofolate + L-Serine (R00945, EC 2.1.2.1). Catalysed by glycine hydroxymethyltransferase: SAMN05660242_2254.
  Prunasin => Mandelonitrile. Prunasin + H2O <=> Mandelonitrile + D-Glucose (R02558, EC 3.2.1.21). Catalysed by beta-glucosidase: SAMN05660242_1048.
  Amygdalin => Prunasin. Prunasin + D-Glucose <=> Amygdalin + H2O (R02985, EC 3.2.1.21). Catalysed by beta-glucosidase: SAMN05660242_1048.
  Lotaustralin => (2R)-2-Hydroxy-2-methylbutanenitrile. Lotaustralin + H2O <=> (2R)-2-Hydroxy-2-methylbutanenitrile + beta-D-Glucose (R10039, EC 3.2.1.21). Catalysed by beta-glucosidase: SAMN05660242_1048.
  Linamarin => Acetone cyanohydrin. Linamarin + H2O <=> Acetone cyanohydrin + beta-D-Glucose (R10040, EC 3.2.1.21). Catalysed by beta-glucosidase: SAMN05660242_1048.

This pathway is Cyanoamino acid metabolism - Thermoanaerobacterium sp. RBIITD.
KEGG pathway thed00460
Class: Metabolism > Metabolism of other amino acids
